MapMan bin: RNA biosynthesis > transcriptional regulation > Homeobox  transcription factor superfamily > transcription factor (PHD)
Species: Oryza sativa ssp. japonica
Database: MapMan bin assignment (PLAZA 5.0)
Identifier: 15.5.3.8
Parent bin: RNA biosynthesis > transcriptional regulation > Homeobox  transcription factor superfamily

Genes assigned to this bin (2):
- LOC4328295 (pathogenesis-related homeodomain protein)
- LOC4340565 (homeobox protein HAZ1-like)
